guanosine nucleotides degradation II

Organism: Oropetium thomaeum
Source: OthomaeumCyc enzyme list, placed on PMN pathways by enzyme name (computationally predicted pathway/genome database)

Steps:
1. GMP + H2O => guanosine + phosphate (EC 3.1.3.5; RXN-7609)
   no enzyme is linked to this step in the database
2. guanosine + H2O => D-ribofuranose + guanine (EC 3.2.2.1; RXN0-366)
   no enzyme is linked to this step in the database
3. H+ + H2O + guanine => xanthine + ammonium (EC 3.5.4.3; GUANINE-DEAMINASE-RXN)
   enzyme: guanine deaminase, encoded by Oropetium_20150105_24414, Oropetium_20150105_24415, Oropetium_20150105_23648
4. xanthine + NAD+ + H2O <=> urate + NADH + H+ (EC 1.17.1.4; RXN0-901)
   enzyme: xanthine:NAD+ oxidoreductase, encoded by Oropetium_20150105_27701, Oropetium_20150105_27702, Oropetium_20150105_26518

Genes (6): Oropetium_20150105_24414, Oropetium_20150105_24415, Oropetium_20150105_23648, Oropetium_20150105_27701, Oropetium_20150105_27702, Oropetium_20150105_26518

Identifier: PWY-6606
Pathway class: Guanosine Nucleotide Degradation
Part of: superpathway of guanosine nucleotides degradation (plants)
Evidence in the reference record: computational

Summary (from the reference record of this pathway):
General Background The distinction between nucleoside degradation and salvage is not always straight forward. A general rule is that degradation pathways start with the nucleotide forms and convert them to simpler forms, eventually leading to complete mineralization, while salvage pathways start with either the nucleoside or the free base form, and convert those to the nucleotide forms. Nucleotide recycling is achieved by a combination of both types - a nucleotide is partially degraded via a degradation pathway, but the products are shuttled into a salvage pathway rather then towrds complete mineralization. About This Pathway In most plants, purine nucleotides are completely degraded to CO2 and ammonia via the ureides S-allantoin and allantoate. This degradation proceeds via the intermediates xanthine and urate. The initial step of GMP degradation in this pathway is the conversion of GMP to guanosine, which can be degraded to xanthine via guanine. The enzyme that converts guanosine to guanine, guanosine deaminase, has been reported in fungi [PMID 7551735] and green plants. A different route from guanosine to xanthine is described in guanosine nucleotides degradation I. xanthine is converted to urate by xanthine dehydrogenase [PMID 14726515], and the latter is converted to S-allantoin as described in urate degradation to allantoin. This plant/fungal pathway is very similar to that found in mammals. However, mammals do not have the enzyme guanosine deaminase (EC 3.5.4.15) and instead use purine nucleoside phosphorylase (EC 2.4.2.1) [PMID 14725335] (see pathway guanosine nucleotides degradation III).
